Biotin metabolism - Sediminibacillus dalangtanensis
KEGG pathway sedd00780
Organism: Sediminibacillus dalangtanensis (Prokaryotes > Bacteria > Bacilli > Sediminibacillus)
Derived from the reference map by orthology, which does not show that the pathway is active here.
Class: Metabolism > Metabolism of cofactors and vitamins

[Pimeloyl-ACP biosynthesis, BioC-BioH pathway, malonyl-ACP => pimeloyl-ACP (module M00572, partly present)]
(1) Malonyl-[acyl-carrier protein] => Malonyl-[acp] methyl ester. Reaction R09543. No gene is listed for this step.
(2) Malonyl-[acp] methyl ester => 3-Ketoglutaryl-[acp] methyl ester. Malonyl-[acp] methyl ester + Malonyl-[acyl-carrier protein] <=> 3-Ketoglutaryl-[acp] methyl ester + CO2 + Acyl-carrier protein (R10115, EC 2.3.1.179). Catalysed by 3-oxoacyl-[acyl-carrier-protein] synthase II: fabF (ERJ70_01945), fabF (ERJ70_04835).
(3) 3-Ketoglutaryl-[acp] methyl ester => 3-Hydroxyglutaryl-[acp] methyl ester. 3-Ketoglutaryl-[acp] methyl ester + NADPH + H+ <=> 3-Hydroxyglutaryl-[acp] methyl ester + NADP+ (R10116, EC 1.1.1.100). Catalysed by 3-oxoacyl-[acyl-carrier protein] reductase: ERJ70_00890, fabG (ERJ70_08750), ERJ70_09250, ERJ70_12690, ERJ70_14700, ERJ70_15390.
(4) 3-Hydroxyglutaryl-[acp] methyl ester => Enoylglutaryl-[acp] methyl ester. 3-Hydroxyglutaryl-[acp] methyl ester <=> Enoylglutaryl-[acp] methyl ester + H2O (R10117, EC 4.2.1.59). Catalysed by 3-hydroxyacyl-[acyl-carrier-protein] dehydratase: fabZ (ERJ70_17010).
(5) Enoylglutaryl-[acp] methyl ester => Glutaryl-[acp] methyl ester. Enoylglutaryl-[acp] methyl ester + NADPH + H+ <=> Glutaryl-[acp] methyl ester + NADP+ (R10118, EC 1.3.1.10). Catalysed by enoyl-[acyl-carrier protein] reductase I: fabI (ERJ70_04970), fabI (ERJ70_07670).
(6) Glutaryl-[acp] methyl ester => 3-Ketopimeloyl-[acp] methyl ester. Glutaryl-[acp] methyl ester + Malonyl-[acyl-carrier protein] <=> 3-Ketopimeloyl-[acp] methyl ester + CO2 + Acyl-carrier protein (R10119, EC 2.3.1.179). Catalysed by 3-oxoacyl-[acyl-carrier-protein] synthase II: fabF.
(7) 3-Ketopimeloyl-[acp] methyl ester => 3-Hydroxypimeloyl-[acp] methyl ester. 3-Ketopimeloyl-[acp] methyl ester + NADPH + H+ <=> 3-Hydroxypimeloyl-[acp] methyl ester + NADP+ (R10120, EC 1.1.1.100). Catalysed by 3-oxoacyl-[acyl-carrier protein] reductase: ERJ70_00890, fabG, ERJ70_09250, ERJ70_12690, ERJ70_14700, ERJ70_15390.
(8) 3-Hydroxypimeloyl-[acp] methyl ester => Enoylpimeloyl-[acp] methyl ester. 3-Hydroxypimeloyl-[acp] methyl ester <=> Enoylpimeloyl-[acp] methyl ester + H2O (R10121, EC 4.2.1.59). Catalysed by 3-hydroxyacyl-[acyl-carrier-protein] dehydratase: fabZ.
(9) Enoylpimeloyl-[acp] methyl ester => Pimeloyl-[acyl-carrier protein] methyl ester. Enoylpimeloyl-[acp] methyl ester + NADPH + H+ <=> Pimeloyl-[acyl-carrier protein] methyl ester + NADP+ (R10122, EC 1.3.1.10). Catalysed by enoyl-[acyl-carrier protein] reductase I: fabI.
(10) Pimeloyl-[acyl-carrier protein] methyl ester => Pimeloyl-[acyl-carrier protein]. Reaction R09725. No gene is listed for this step.

[Further reactions]
* Biotin => Biotinyl-5'-AMP. ATP + Biotin <=> Diphosphate + Biotinyl-5'-AMP (R01074, EC 6.3.4.15). Catalysed by BirA family transcriptional regulator, biotin operon repressor / biotin---[acetyl-CoA-carboxylase] ligase: ERJ70_10185.
* Biotinyl-5'-AMP => Holo-[carboxylase]. Biotinyl-5'-AMP + Apo-[carboxylase] <=> AMP + Holo-[carboxylase] (R05145, EC 6.3.4.15). Catalysed by BirA family transcriptional regulator, biotin operon repressor / biotin---[acetyl-CoA-carboxylase] ligase: ERJ70_10185.
